# 676773230 targets

Organism: Sisymbrium irio
Source: PlantRegMap
Method: promoter scan with the factor's binding motif, no further support

Genes with the motif in their promoter (434):
676695276, 676695616, 676696254, 676697730, 676697960, 676698032, 676698818, 676698852, 676699190, 676700980, 676701126, 676701372, 676701752, 676701820, 676701882, 676702070, 676703038, 676703570, 676703588, 676703730, 676703900, 676703904, 676703982, 676704106, 676704108,
676704752, 676704754, 676704976, 676705058, 676705348, 676705808, 676705828, 676705894, 676705972, 676706122, 676706244, 676706382, 676706532, 676706542, 676706576, 676706640, 676706790, 676707062, 676707304, 676707428, 676707536, 676707732, 676707754, 676707966, 676708240,
676708244, 676709126, 676709128, 676709308, 676709316, 676709404, 676709636, 676709660, 676709684, 676710252, 676710350, 676710446, 676711676, 676711940, 676711998, 676712182, 676712224, 676712374, 676712454, 676712506, 676712590, 676712642, 676712704, 676712892, 676713214,
676713596, 676713628, 676713834, 676713900, 676714016, 676714344, 676714364, 676714694, 676715036, 676715110, 676716110, 676716384, 676716420, 676716482, 676716720, 676716928, 676717122, 676717346, 676717910, 676718214, 676718410, 676719068, 676719154, 676720308, 676720344,
676720910, 676721036, 676721094, 676721820, 676721888, 676721982, 676722592, 676722628, 676722734, 676722898, 676722976, 676723102, 676723306, 676723556, 676723918, 676724430, 676725290, 676725426, 676725430, 676725774, 676725954, 676726714, 676726716, 676726836, 676726844,
676727040, 676727064, 676727108, 676727184, 676727258, 676727260, 676727288, 676727316, 676727318, 676727774, 676727932, 676727980, 676728126, 676729006, 676729110, 676729224, 676729470, 676729500, 676729546, 676729758, 676729824, 676730112, 676730158, 676730160, 676730340,
676730364, 676730366, 676730888, 676730918, 676731004, 676731172, 676731174, 676731402, 676731636, 676731656, 676731866, 676731912, 676731940, 676732078, 676732106, 676732236, 676732326, 676732558, 676732962, 676733046, 676733074, 676733222, 676733234, 676734024, 676734096,
676734508, 676734794, 676734904, 676735066, 676735068, 676735070, 676735150, 676735402, 676735624, 676735988, 676736128, 676736298, 676736322, 676736554, 676736614, 676737316, 676737550, 676738316, 676738624, 676738632, 676739008, 676739052, 676739078, 676739418, 676740110,
676740226, 676740368, 676740712, 676740714, 676741038, 676741108, 676741492, 676741766, 676741852, 676741868, 676741872, 676742116, 676742142, 676742692, 676743066, 676743344, 676743346, 676743550, 676743562, 676743748, 676743780, 676743908, 676744062, 676744414, 676744908,
676744938, 676745048, 676745050, 676745094, 676745402, 676745456, 676745732, 676746000, 676746438, 676746548, 676747336, 676747368, 676747652, 676747822, 676747936, 676747946, 676747986, 676748280, 676748406, 676748650, 676748782, 676749434, 676749600, 676749870, 676750552,
676750608, 676750718, 676750744, 676750938, 676751196, 676751578, 676752542, 676752628, 676753054, 676753100, 676753546, 676753558, 676753908, 676753978, 676754000, 676754022, 676754034, 676754120, 676755030, 676755646, 676755710, 676756030, 676756228, 676756376, 676756618,
676756658, 676756676, 676757306, 676757592, 676757894, 676758050, 676758422, 676758492, 676758572, 676758582, 676758650, 676759374, 676759870, 676760080, 676760096, 676760608, 676761030, 676761102, 676761468, 676761664, 676761912, 676762096, 676762200, 676762968, 676763580,
676764248, 676764252, 676764588, 676764668, 676764904, 676765162, 676765220, 676765222, 676765270, 676765618, 676765716, 676766990, 676767202, 676767204, 676767206, 676767700, 676767734, 676767866, 676767918, 676767998, 676768520, 676768550, 676769028, 676769132, 676769558,
676769830, 676770282, 676770348, 676770726, 676770960, 676771176, 676771310, 676771420, 676771768, 676771856, 676772040, 676772232, 676772252, 676772354, 676772488, 676772684, 676772976, 676773268, 676773626, 676773668, 676773822, 676773878, 676773908, 676774192, 676774206,
676774416, 676774492, 676775234, 676775544, 676776356, 676776364, 676776476, 676776478, 676776496, 676776620, 676776818, 676777106, 676777190, 676777192, 676777546, 676778012, 676778262, 676778332, 676778838, 676778914, 676778932, 676779008, 676779126, 676779602, 676779742,
676779756, 676780260, 676780384, 676780536, 676780578, 676780632, 676781048, 676781266, 676782132, 676782334, 676782430, 676782606, 676782702, 676782754, 676783200, 676784330, 676784856, 676785012, 676785054, 676785462, 676786180, 676786222, 676786514, 676787080, 676787122,
676787320, 676787400, 676787812, 676787862, 676787918, 676787922, 676788244, 676788666, 676789808, 676790224, 676790248, 676790472, 676790632, 676790818, 676791334, 676791600, 676792024, 676792066, 676792248, 676792284, 676792290, 676792354, 676792794, 676793062, 676793204,
676793656, 676793680, 676793704, 676794016, 676794052, 676794238, 676794284, 676794414, 676794798
